Organism: Paramagnetospirillum caucaseum. Proteins placed by automatic annotation (unreviewed entries).

Member: L-erythrulose-1-phosphate isomerase (EC 5.3.1.33). Genes: tpiA (H261_16246, M2Z3E6)
  L-erythrulose 1-phosphate = D-erythrulose 4-phosphate [RHEA:49588]

Pathway: erythritol degradation (carbohydrate metabolism) in Paramagnetospirillum caucaseum.
